Organism: Thermoanaerobacter wiegelii Rt8.B1. Proteins placed by automatic annotation (unreviewed entries).

Sub-pathway: S-adenosylmethioninamine from S-adenosyl-L-methionine
Step 1 of 1: adenosylmethionine decarboxylase (EC 4.1.1.50). Genes: speH (Thewi_1310, G2MWI5)
  S-adenosyl-L-methionine + H(+) = S-adenosyl 3-(methylsulfanyl)propylamine + CO2 [RHEA:15981]

Pathway: S-adenosylmethioninamine biosynthesis (amine and polyamine biosynthesis) in Thermoanaerobacter wiegelii Rt8.B1.
